One subsystem of phaeogem Halopteris paniculata, a genome-scale metabolic model of Halopteris paniculata: 5 reactions and 49 genes.

- β-D-fructofuranose + ATP -> H+ + β-D-fructofuranose 6-phosphate + ADP in the cytosol. ATP:D-fructose 6-phosphotransferase, encoded by (H_paniculata_contig713_15103_1) or (H_paniculata_contig4285_10958_1) or (H_paniculata_contig1015_124_1) or (H_paniculata_contig925_17038_1).
- α-D-glucose 6-phosphate <-> β-D-fructofuranose 6-phosphate in the cytosol. beta-D-Glucose 6-phosphate ketol-isomerase, encoded by (H_paniculata_contig32493_8741_1 and H_paniculata_contig45946_11497_1) or (H_paniculata_contig32493_8741_1) or (H_paniculata_contig45946_11497_1) or (H_paniculata_contig27317_7477_1).
- UTP + α-D-glucopyranose 1-phosphate + H+ <-> UDP-α-D-glucose + diphosphate in the cytosol. UTP:alpha-D-glucose-1-phosphate uridylyltransferase, encoded by (H_paniculata_contig7138_15115_1) or (H_paniculata_contig2340_6320_1) or (H_paniculata_contig204_5283_1) or (H_paniculata_contig10830_533_1) or (H_paniculata_contig1209_1323_1) or (H_paniculata_contig660_14475_1 and H_paniculata_contig5735_13293_1) or (H_paniculata_contig5735_13293_1) or (H_paniculata_contig7936_15965_1) or (H_paniculata_contig3275_8791_1) or (H_paniculata_contig575_13308_1) or (H_paniculata_contig575_13309_1) or (H_paniculata_contig39470_10254_1) or (H_paniculata_contig35296_9391_1) or (H_paniculata_contig61683_13889_1) or (H_paniculata_contig15989_3471_1) or (H_paniculata_contig51961_12540_1) or (H_paniculata_contig1618_3562_1) or (H_paniculata_contig18412_4521_1) or (H_paniculata_contig46511_11605_1) or (H_paniculata_contig33371_8944_1) or (H_paniculata_contig25443_6933_1) or (H_paniculata_contig3566_9465_1) or (H_paniculata_contig29986_8136_1) or (H_paniculata_contig50232_12274_1) or (H_paniculata_contig77191_15737_1) or (H_paniculata_contig71084_15078_1) or (H_paniculata_contig8721_16653_1) or (H_paniculata_contig44966_11315_1) or (H_paniculata_contig63078_14090_1) or (H_paniculata_contig24372_6602_1) or (H_paniculata_contig26783_7324_1) or (H_paniculata_contig36290_9618_1) or (H_paniculata_contig49552_12144_1) or (H_paniculata_contig67631_14667_1) or (H_paniculata_contig52751_12654_1) or (H_paniculata_contig2813_7679_1).
- UDP-α-D-glucose + β-D-fructofuranose <-> sucrose + UDP + H+ in the cytosol. Sucrose synthase, encoded by (H_paniculata_contig1026_174_1 and H_paniculata_contig4886_12027_1) or (H_paniculata_contig1738_4098_1) or (H_paniculata_contig4886_12027_1) or (H_paniculata_contig1026_174_1).
- α-D-glucopyranose 1-phosphate <-> D-glucopyranose 6-phosphate in the cytosol. alpha-D-Glucose 1-phosphate 1,6-phosphomutase, encoded by (H_paniculata_contig85_16480_1) or (H_paniculata_contig593_13561_1) or (H_paniculata_contig3275_8791_1) or (H_paniculata_contig615_13864_1) or (H_paniculata_contig7138_15115_1).

Subsystem: sucrose degradation II (sucrose synthase)